D-ribose degradation in Rhodanobacter glycinis

Class: Carbohydrate metabolism. Proteins placed by automatic annotation (unreviewed entries).

Sub-pathway: D-ribose 5-phosphate from beta-D-ribopyranose
Step 2 of 2: ribokinase (EC 2.7.1.15). Genes: rbsK (SAMN05192579_12424, A0A1I4GEQ9), rbsK (EAH88_08720, A0A502C832)
  D-ribose + ATP = D-ribose 5-phosphate + ADP + H(+) [RHEA:13697]
